Purine nucleoside salvage in Nonlabens ponticola

Class: Purine metabolism. Proteins placed by automatic annotation (unreviewed entries).

Other members. Genes: EJ995_00690 (A0A3S9MUJ4)
